Mitochondrial fatty acid beta-oxidation in Astatotilapia calliptera

Class: Lipid metabolism. Proteins placed by automatic annotation (unreviewed entries).

Member: medium-chain acyl-CoA dehydrogenase (EC 1.3.8.7). Genes: ACADM (A0A3P8NWW2)
  hexanoyl-CoA + oxidized [electron-transfer flavoprotein] + H(+) = (2E)-hexenoyl-CoA + reduced [electron-transfer flavoprotein] [RHEA:43464]
  oxidized [electron-transfer flavoprotein] + hexadecanoyl-CoA + H(+) = (2E)-hexadecenoyl-CoA + reduced [electron-transfer flavoprotein] [RHEA:43448]
  tetradecanoyl-CoA + oxidized [electron-transfer flavoprotein] + H(+) = (2E)-tetradecenoyl-CoA + reduced [electron-transfer flavoprotein] [RHEA:47316]
  dodecanoyl-CoA + oxidized [electron-transfer flavoprotein] + H(+) = (2E)-dodecenoyl-CoA + reduced [electron-transfer flavoprotein] [RHEA:47296]
  a medium-chain 2,3-saturated fatty acyl-CoA + oxidized [electron-transfer flavoprotein] + H(+) = a medium-chain (2E)-enoyl-CoA + reduced [electron-transfer flavoprotein] [RHEA:14477]
  pentanoyl-CoA + oxidized [electron-transfer flavoprotein] + H(+) = (2E)-pentenoyl-CoA + reduced [electron-transfer flavoprotein] [RHEA:43456]
  decanoyl-CoA + oxidized [electron-transfer flavoprotein] + H(+) = (2E)-decenoyl-CoA + reduced [electron-transfer flavoprotein] [RHEA:48176]
  octanoyl-CoA + oxidized [electron-transfer flavoprotein] + H(+) = (2E)-octenoyl-CoA + reduced [electron-transfer flavoprotein] [RHEA:48180]
Member: long-chain-acyl-CoA dehydrogenase (EC 1.3.8.8). Genes: ACADL (A0A3P8PBA6)
  hexanoyl-CoA + oxidized [electron-transfer flavoprotein] + H(+) = (2E)-hexenoyl-CoA + reduced [electron-transfer flavoprotein] [RHEA:43464]
  tetradecanoyl-CoA + oxidized [electron-transfer flavoprotein] + H(+) = (2E)-tetradecenoyl-CoA + reduced [electron-transfer flavoprotein] [RHEA:47316]
  oxidized [electron-transfer flavoprotein] + hexadecanoyl-CoA + H(+) = (2E)-hexadecenoyl-CoA + reduced [electron-transfer flavoprotein] [RHEA:43448]
  dodecanoyl-CoA + oxidized [electron-transfer flavoprotein] + H(+) = (2E)-dodecenoyl-CoA + reduced [electron-transfer flavoprotein] [RHEA:47296]
  decanoyl-CoA + oxidized [electron-transfer flavoprotein] + H(+) = (2E)-decenoyl-CoA + reduced [electron-transfer flavoprotein] [RHEA:48176]
  octanoyl-CoA + oxidized [electron-transfer flavoprotein] + H(+) = (2E)-octenoyl-CoA + reduced [electron-transfer flavoprotein] [RHEA:48180]
  oxidized [electron-transfer flavoprotein] + (9Z)-octadecenoyl-CoA + H(+) = (2E,9Z)-octadecadienoyl-CoA + reduced [electron-transfer flavoprotein] [RHEA:47300]
  eicosanoyl-CoA + oxidized [electron-transfer flavoprotein] + H(+) = (2E)-eicosenoyl-CoA + reduced [electron-transfer flavoprotein] [RHEA:47236]
  a long-chain 2,3-saturated fatty acyl-CoA + oxidized [electron-transfer flavoprotein] + H(+) = a long-chain (2E)-enoyl-CoA + reduced [electron-transfer flavoprotein] [RHEA:17721]
  octadecanoyl-CoA + oxidized [electron-transfer flavoprotein] + H(+) = (2E)-octadecenoyl-CoA + reduced [electron-transfer flavoprotein] [RHEA:47240]
  (5Z)-tetradecenoyl-CoA + oxidized [electron-transfer flavoprotein] + H(+) = (2E,5Z)-tetradecadienoyl-CoA + reduced [electron-transfer flavoprotein] [RHEA:47448]
  docosanoyl-CoA + oxidized [electron-transfer flavoprotein] + H(+) = (2E)-docosenoyl-CoA + reduced [electron-transfer flavoprotein] [RHEA:47228]
  tetracosanoyl-CoA + oxidized [electron-transfer flavoprotein] + H(+) = (2E)-tetracosenoyl-CoA + reduced [electron-transfer flavoprotein] [RHEA:47232]
